Organism: Pseudomonas vancouverensis. Proteins placed by automatic annotation (unreviewed entries).

Member: ethanolamine ammonia-lyase (EC 4.3.1.7). Genes: eutB (EIY72_22640, A0A1H2PH54), eutC (EIY72_22635, A0A1H2PHA2)
  ethanolamine = acetaldehyde + NH4(+) [RHEA:15313]

Pathway: ethanolamine degradation (amine and polyamine degradation) in Pseudomonas vancouverensis.
